Organism: Citrus sinensis. PlantSEED functional roles with their genes and reactions; genes were assigned by protein similarity to curated Arabidopsis enzymes.

NAD-dependent malic enzyme (EC 1.1.1.38)
  genes: orange1.1g040403m, orange1.1g007456m
  NAD + L-Malate <=> NADH + CO2 + Pyruvate
Pyruvate kinase (EC 2.7.1.40)
  genes: orange1.1g007349m, orange1.1g008112m, orange1.1g014746m, orange1.1g036921m, orange1.1g007936m, orange1.1g008172m, orange1.1g010627m, orange1.1g012335m, orange1.1g038539m, orange1.1g010443m
  ATP + Pyruvate <=> ADP + Phosphoenolpyruvate + H+
Phosphoenolpyruvate carboxylase (EC 4.1.1.31)
  genes: orange1.1g001537m, orange1.1g002112m, orange1.1g002089m
  Phosphoenolpyruvate + H2CO3 => Phosphate + Oxaloacetate
Phosphoenolpyruvate carboxykinase [ATP] (EC 4.1.1.49)
  genes: orange1.1g006486m, orange1.1g005865m
  ATP + Oxaloacetate <=> ADP + CO2 + Phosphoenolpyruvate
Enolase (EC 4.2.1.11)
  genes: orange1.1g011677m, orange1.1g013317m, orange1.1g043137m, orange1.1g012041m
  2-Phospho-D-glycerate <=> H2O + Phosphoenolpyruvate
Pyruvate,phosphate dikinase (EC 2.7.9.1)
  genes: orange1.1g039683m
  ATP + Phosphate + Pyruvate <=> PPi + AMP + Phosphoenolpyruvate + H+
NADP-dependent malic enzyme (EC 1.1.1.40)
  genes: orange1.1g007703m, orange1.1g007112m, orange1.1g006454m
  NADP + L-Malate <=> NADPH + CO2 + Pyruvate
Malate dehydrogenase (EC 1.1.1.37)
  genes: orange1.1g022546m, orange1.1g016424m, orange1.1g018265m, orange1.1g015131m, orange1.1g018314m, orange1.1g020022m, orange1.1g017740m
  NAD + L-Malate <=> NADH + Oxaloacetate + H+
Glycerol-3-phosphate dehydrogenase [NAD+] (EC 1.1.1.8)
  genes: orange1.1g012596m, orange1.1g012349m, orange1.1g042202m, orange1.1g014739m
  NAD + Glycerol-3-phosphate <=> NADH + H+ + Glycerone-phosphate
Fructose-bisphosphate aldolase class I (EC 4.1.2.13)
  genes: orange1.1g015888m, orange1.1g016109m, orange1.1g016748m, orange1.1g018326m
  beta-D-Fructose 1,6-bisphosphate <=> Glycerone-phosphate + Glyceraldehyde3-phosphate
  Sedoheptulose 1,7-bisphosphate <=> Glycerone-phosphate + D-Erythrose4-phosphate
Triosephosphate isomerase (EC 5.3.1.1)
  genes: orange1.1g024925m, orange1.1g039862m, orange1.1g025540m
  Glyceraldehyde3-phosphate <=> Glycerone-phosphate
Non-phosphorylating glyceraldehyde-3-phosphate dehydrogenase (NADP) (EC 1.2.1.9)
  genes: orange1.1g010963m, orange1.1g011080m
  H2O + NADP + Glyceraldehyde3-phosphate => NADPH + 2 H+ + 3-Phosphoglycerate
Phosphoglycerate kinase (EC 2.7.2.3)
  genes: orange1.1g011942m, orange1.1g040813m
  ATP + 3-Phosphoglycerate <=> ADP + 1,3-Bisphospho-D-glycerate
NAD-dependent glyceraldehyde-3-phosphate dehydrogenase (EC 1.2.1.12)
  genes: orange1.1g014424m, orange1.1g024629m, orange1.1g024565m, orange1.1g019445m, orange1.1g013492m, orange1.1g012940m
  NAD + Phosphate + Glyceraldehyde3-phosphate <=> NADH + H+ + 1,3-Bisphospho-D-glycerate
NADPH-dependent glyceraldehyde-3-phosphate dehydrogenase (EC 1.2.1.13)
  genes: orange1.1g013492m, orange1.1g012940m
  NADP + Phosphate + Glyceraldehyde3-phosphate <=> NADPH + H+ + 1,3-Bisphospho-D-glycerate
Protein CP12, regulation of Calvin cycle via association/dissociation of PRK/CP12/GAPDH complex
  genes: orange1.1g038225m, orange1.1g032973m
  NADP + Phosphate + Glyceraldehyde3-phosphate <=> NADPH + H+ + 1,3-Bisphospho-D-glycerate
  ATP + D-Ribulose5-phosphate <=> ADP + H+ + D-Ribulose 1,5-bisphosphate
2,3-bisphosphoglycerate-dependent phosphoglycerate mutase (EC 5.4.2.11)
  genes: orange1.1g019848m, orange1.1g032238m
  2-Phospho-D-glycerate <=> 3-Phosphoglycerate
2,3-bisphosphoglycerate-independent phosphoglycerate mutase (EC 5.4.2.12)
  genes: orange1.1g011087m, orange1.1g008774m
  2-Phospho-D-glycerate <=> 3-Phosphoglycerate
Hexokinase (EC 2.7.1.1)
  genes: orange1.1g010456m, orange1.1g010895m, orange1.1g011505m
  ATP + beta-D-Glucose <=> ADP + H+ + beta-D-Glucose 6-phosphate
  ATP + MANNOSE <=> ADP + H+ + D-mannose-6-phosphate
  ATP + alpha-D-Galactose <=> ADP + H+ + D-Galactose 1-phosphate
  ATP + alpha-D-Glucose <=> ADP + H+ + alpha-D-Glucose 6-phosphate
  ATP + beta-D-Fructose <=> ADP + H+ + beta-D-Fructose 6-phosphate
Glucose-6-phosphate isomerase (EC 5.3.1.9)
  genes: orange1.1g007074m, orange1.1g007374m
  beta-D-Glucose 6-phosphate <=> D-fructose-6-phosphate
  alpha-D-Glucose 6-phosphate <=> beta-D-Fructose 6-phosphate
Glycerol-3-phosphate dehydrogenase (EC 1.1.5.3)
  genes: orange1.1g006891m
  Glycerol-3-phosphate + Ubiquinone-8 => Glycerone-phosphate + Ubiquinol-8
Pyrophosphate-dependent fructose 6-phosphate-1-kinase (EC 2.7.1.90)
  genes: orange1.1g006964m, orange1.1g008424m, orange1.1g008310m, orange1.1g042388m
  PPi + beta-D-Fructose 6-phosphate <=> Phosphate + H+ + beta-D-Fructose 1,6-bisphosphate
Fructose-1,6-bisphosphatase, type I (EC 3.1.3.11)
  genes: orange1.1g019437m, orange1.1g015111m
  H2O + beta-D-Fructose 1,6-bisphosphate <=> Phosphate + beta-D-Fructose 6-phosphate
6-phosphofructokinase (EC 2.7.1.11)
  genes: orange1.1g009559m, orange1.1g042534m, orange1.1g012056m, orange1.1g009444m, orange1.1g009804m, orange1.1g009394m
  ATP + beta-D-Fructose 6-phosphate <=> ADP + H+ + beta-D-Fructose 1,6-bisphosphate
Sugar-terminal-phosphatase (EC 3.1.3.9/ EC 3.1.3.58)
  genes: orange1.1g036267m, orange1.1g025944m, orange1.1g025419m, orange1.1g007600m
  H2O + alpha-D-Glucose 6-phosphate => Phosphate + alpha-D-Glucose

PlantSEED subsystem: Glycolysis and Gluconeogenesis.
Class: Central Carbon
MetaCyc pathways covered: gluconeogenesis I; glycolysis I (from glucose 6-phosphate); glycolysis IV (plant cytosol); glycolysis II (from fructose 6-phosphate); glycerol-3-phosphate shuttle